Glutathione biosynthesis in Suttonella indologenes

Class: Sulfur metabolism. Proteins placed by automatic annotation (unreviewed entries).

Sub-pathway: glutathione from L-cysteine and L-glutamate
Step 1 of 2: glutamate--cysteine ligase (EC 6.3.2.2). Genes: gshA (NCTC10717_01120, A0A380MZ09)
  L-cysteine + L-glutamate + ATP = gamma-L-glutamyl-L-cysteine + ADP + phosphate + H(+) [RHEA:13285]
Step 2 of 2: glutathione synthase (EC 6.3.2.3). Genes: gshB (NCTC10717_01121, A0A380MVV5)
  gamma-L-glutamyl-L-cysteine + glycine + ATP = glutathione + ADP + phosphate + H(+) [RHEA:13557]
